Organism: Halogeometricum pallidum JCM 14848. Proteins placed by automatic annotation (unreviewed entries).

Sub-pathway: (S)-dihydroorotate from bicarbonate
Step 1 of 3: carbamoyl-phosphate synthase (glutamine-hydrolyzing) (EC 6.3.5.5); glutaminase (EC 3.5.1.2). Genes: carA (C474_06130, M0DDD8)
  hydrogencarbonate + L-glutamine + 2 ATP + H2O = carbamoyl phosphate + L-glutamate + 2 ADP + phosphate + 2 H(+) [RHEA:18633]
  L-glutamine + H2O = L-glutamate + NH4(+) [RHEA:15889]
Step 1 of 3: carbamoyl-phosphate synthase (glutamine-hydrolyzing) (EC 6.3.5.5); carbamoyl-phosphate synthase (ammonia) (EC 6.3.4.16). Genes: carB (C474_05035, M0DFB2)
  hydrogencarbonate + L-glutamine + 2 ATP + H2O = carbamoyl phosphate + L-glutamate + 2 ADP + phosphate + 2 H(+) [RHEA:18633]
  hydrogencarbonate + NH4(+) + 2 ATP = carbamoyl phosphate + 2 ADP + phosphate + 2 H(+) [RHEA:18029]
Step 2 of 3: aspartate carbamoyltransferase (EC 2.1.3.2). Genes: pyrB (C474_19924, M0CTB5)
  carbamoyl phosphate + L-aspartate = N-carbamoyl-L-aspartate + phosphate + H(+) [RHEA:20013]
Step 3 of 3: dihydroorotase (EC 3.5.2.3). Genes: pyrC (C474_03335, M0DES9)
  (S)-dihydroorotate + H2O = N-carbamoyl-L-aspartate + H(+) [RHEA:24296]

Sub-pathway: orotate from (S)-dihydroorotate (quinone route)
Step 1 of 1: dihydroorotate dehydrogenase (quinone) (EC 1.3.5.2). Genes: pyrD (C474_09554, M0D6I7)
  (S)-dihydroorotate + a quinone = orotate + a quinol [RHEA:30187]

Sub-pathway: UMP from orotate
Step 1 of 2: orotate phosphoribosyltransferase (EC 2.4.2.10). Genes: pyrE (C474_11760, M0D3F7)
  orotidine 5'-phosphate + diphosphate = orotate + 5-phospho-alpha-D-ribose 1-diphosphate [RHEA:10380]
Step 2 of 2: orotidine-5'-phosphate decarboxylase (EC 4.1.1.23). Genes: pyrF (C474_05615, M0DFH9)
  orotidine 5'-phosphate + H(+) = UMP + CO2 [RHEA:11596]

Pathway: UMP biosynthesis via de novo pathway (pyrimidine metabolism) in Halogeometricum pallidum JCM 14848.
